Polypeptide chain elongation in Aedes albopictus

Class: Protein biosynthesis. Proteins placed by automatic annotation (unreviewed entries).

Other members. Genes: A0A023EVY5
